Organism: Punica granatum
Source: MapMan bin assignment (PLAZA 5.0)

Genes assigned to this bin (1):
- PGR119G1261

MapMan bin: RNA processing > organelle machinery > RNA modification > A-to-I RNA editing > chloroplast-tRNA adenosine deaminase
Identifier: 16.11.3.4.1
Parent bin: RNA processing > organelle machinery > RNA modification > A-to-I RNA editing
